Nucleotide metabolism > purines > ribonucleotide (RN) anabolism > formylglycinamidine RN synthase
Oryza sativa ssp. indica, MapMan bin assignment (PLAZA 5.0)

Identifier: 6.1.1.4
Parent bin: Nucleotide metabolism > purines > ribonucleotide (RN) anabolism

Genes assigned to this bin (2):
- OsR498G0102484600.01
- OsR498G0509568900.01
